D-alanine biosynthesis in Nonomuraea turkmeniaca

Class: Amino-acid biosynthesis. Proteins placed by automatic annotation (unreviewed entries).

Sub-pathway: D-alanine from L-alanine
Step 1 of 1: alanine racemase (EC 5.1.1.1). Genes: alr (ETD86_52810, A0A5S4EUU1)
  L-alanine = D-alanine [RHEA:20249]
